Glycerophospholipid metabolism in Saccharomyces cerevisiae S288C (part 9 of 11)
Subsystem of ecModel (Yeast-Species-GEMs, ec_Saccharomyces_cerevisiae_GEM), a genome-scale metabolic model of Saccharomyces cerevisiae S288C. It holds 1191 reactions and 42 genes.

939. MLCL (2-18:1, 3-18:1, 4-16:1):PC (1-16:1, 2-18:1) acyltransferase, mitochondrial membrane (reversible) (No1) (r_2697_REVNo1)
   1-acylglycerophosphocholine (16:1) [mitochondrial membrane] + cardiolipin (1-18:1, 2-18:1, 3-18:1, 4-16:1) [mitochondrial membrane] + 8.2305e-06 prot_Q06510 [cytoplasm] -> monolysocardiolipin (2-18:1, 3-18:1, 4-16:1) [mitochondrial membrane] + phosphatidylcholine (1-16:1, 2-18:1) [mitochondrial membrane]
   Genes: TAZ1

940. MLCL (2-18:1, 3-18:1, 4-16:1):PC (1-16:0, 2-18:1) acyltransferase, mitochondrial membrane (No1) (r_2696No1)
   monolysocardiolipin (2-18:1, 3-18:1, 4-16:1) [mitochondrial membrane] + phosphatidylcholine (1-16:0, 2-18:1) [mitochondrial membrane] + 8.2305e-06 prot_Q06510 [cytoplasm] -> 1-acylglycerophosphocholine (16:0) [mitochondrial membrane] + cardiolipin (1-18:1, 2-18:1, 3-18:1, 4-16:1) [mitochondrial membrane]
   Genes: TAZ1

941. MLCL (2-18:1, 3-18:1, 4-16:1):PC (1-16:0, 2-18:1) acyltransferase, mitochondrial membrane (reversible) (No1) (r_2696_REVNo1)
   1-acylglycerophosphocholine (16:0) [mitochondrial membrane] + cardiolipin (1-18:1, 2-18:1, 3-18:1, 4-16:1) [mitochondrial membrane] + 8.2305e-06 prot_Q06510 [cytoplasm] -> monolysocardiolipin (2-18:1, 3-18:1, 4-16:1) [mitochondrial membrane] + phosphatidylcholine (1-16:0, 2-18:1) [mitochondrial membrane]
   Genes: TAZ1

942. MLCL (2-18:1, 3-16:0, 4-18:1):PC (1-16:0, 2-18:1) acyltransferase, mitochondrial membrane (No1) (r_2704No1)
   monolysocardiolipin (2-18:1, 3-16:0, 4-18:1) [mitochondrial membrane] + phosphatidylcholine (1-16:0, 2-18:1) [mitochondrial membrane] + 8.2305e-06 prot_Q06510 [cytoplasm] -> 1-acylglycerophosphocholine (16:0) [mitochondrial membrane] + cardiolipin (1-18:1, 2-18:1, 3-16:0, 4-18:1) [mitochondrial membrane]
   Genes: TAZ1

943. MLCL (2-18:1, 3-16:0, 4-18:1):PC (1-16:0, 2-16:1) acyltransferase, mitochondrial membrane (reversible) (No1) (r_2700_REVNo1)
   cardiolipin (1-16:1, 2-18:1, 3-16:0, 4-18:1) [mitochondrial membrane] + 1-acylglycerophosphocholine (16:0) [mitochondrial membrane] + 8.2305e-06 prot_Q06510 [cytoplasm] -> monolysocardiolipin (2-18:1, 3-16:0, 4-18:1) [mitochondrial membrane] + phosphatidylcholine (1-16:0, 2-16:1) [mitochondrial membrane]
   Genes: TAZ1

944. MLCL (2-18:1, 3-16:0, 4-18:1):PC (1-16:0, 2-16:1) acyltransferase, mitochondrial membrane (No1) (r_2700No1)
   monolysocardiolipin (2-18:1, 3-16:0, 4-18:1) [mitochondrial membrane] + phosphatidylcholine (1-16:0, 2-16:1) [mitochondrial membrane] + 8.2305e-06 prot_Q06510 [cytoplasm] -> cardiolipin (1-16:1, 2-18:1, 3-16:0, 4-18:1) [mitochondrial membrane] + 1-acylglycerophosphocholine (16:0) [mitochondrial membrane]
   Genes: TAZ1

945. CL (1-16:1, 2-18:1, 3-16:0, 4-18:1) phospholipase (3-position), mitochondrial membrane (No1) (r_2619No1)
   H2O [mitochondrial membrane] + cardiolipin (1-16:1, 2-18:1, 3-16:0, 4-18:1) [mitochondrial membrane] + 1.7253e-06 prot_P53264 [cytoplasm] -> H+ [mitochondrial membrane] + palmitate [mitochondrial membrane] + monolysocardiolipin (1-16:1, 2-18:1, 4-18:1) [mitochondrial membrane]
   Genes: CLD1

946. MLCL (1-16:1, 2-18:1, 4-18:1):PC (1-16:0, 2-16:1) acyltransferase, mitochondrial membrane (No1) (r_2804No1)
   monolysocardiolipin (1-16:1, 2-18:1, 4-18:1) [mitochondrial membrane] + phosphatidylcholine (1-16:0, 2-16:1) [mitochondrial membrane] + 8.2305e-06 prot_Q06510 [cytoplasm] -> cardiolipin (1-16:1, 2-18:1, 3-16:1, 4-18:1) [mitochondrial membrane] + 1-acylglycerophosphocholine (16:0) [mitochondrial membrane]
   Genes: TAZ1

947. MLCL (2-18:1, 3-16:1, 4-18:1):PC (1-16:0, 2-16:1) acyltransferase, mitochondrial membrane (reversible) (No1) (r_2708_REVNo1)
   cardiolipin (1-16:1, 2-18:1, 3-16:1, 4-18:1) [mitochondrial membrane] + 1-acylglycerophosphocholine (16:0) [mitochondrial membrane] + 8.2305e-06 prot_Q06510 [cytoplasm] -> monolysocardiolipin (2-18:1, 3-16:1, 4-18:1) [mitochondrial membrane] + phosphatidylcholine (1-16:0, 2-16:1) [mitochondrial membrane]
   Genes: TAZ1

948. MLCL (2-18:1, 3-16:1, 4-18:1):PC (1-16:0, 2-16:1) acyltransferase, mitochondrial membrane (No1) (r_2708No1)
   monolysocardiolipin (2-18:1, 3-16:1, 4-18:1) [mitochondrial membrane] + phosphatidylcholine (1-16:0, 2-16:1) [mitochondrial membrane] + 8.2305e-06 prot_Q06510 [cytoplasm] -> cardiolipin (1-16:1, 2-18:1, 3-16:1, 4-18:1) [mitochondrial membrane] + 1-acylglycerophosphocholine (16:0) [mitochondrial membrane]
   Genes: TAZ1

949. MLCL (2-18:1, 3-16:1, 4-18:1):PC (1-16:1, 2-16:1) acyltransferase, mitochondrial membrane (reversible) (No1) (r_2709_REVNo1)
   cardiolipin (1-16:1, 2-18:1, 3-16:1, 4-18:1) [mitochondrial membrane] + 1-acylglycerophosphocholine (16:1) [mitochondrial membrane] + 8.2305e-06 prot_Q06510 [cytoplasm] -> monolysocardiolipin (2-18:1, 3-16:1, 4-18:1) [mitochondrial membrane] + phosphatidylcholine (1-16:1, 2-16:1) [mitochondrial membrane]
   Genes: TAZ1

950. MLCL (2-18:1, 3-16:1, 4-18:1):PC (1-16:1, 2-16:1) acyltransferase, mitochondrial membrane (No1) (r_2709No1)
   monolysocardiolipin (2-18:1, 3-16:1, 4-18:1) [mitochondrial membrane] + phosphatidylcholine (1-16:1, 2-16:1) [mitochondrial membrane] + 8.2305e-06 prot_Q06510 [cytoplasm] -> cardiolipin (1-16:1, 2-18:1, 3-16:1, 4-18:1) [mitochondrial membrane] + 1-acylglycerophosphocholine (16:1) [mitochondrial membrane]
   Genes: TAZ1

951. MLCL (2-18:1, 3-16:1, 4-18:1):PC (1-18:0, 2-16:1) acyltransferase, mitochondrial membrane (reversible) (No1) (r_2710_REVNo1)
   cardiolipin (1-16:1, 2-18:1, 3-16:1, 4-18:1) [mitochondrial membrane] + 1-acylglycerophosphocholine (18:0) [mitochondrial membrane] + 8.2305e-06 prot_Q06510 [cytoplasm] -> monolysocardiolipin (2-18:1, 3-16:1, 4-18:1) [mitochondrial membrane] + phosphatidylcholine (1-18:0, 2-16:1) [mitochondrial membrane]
   Genes: TAZ1

952. MLCL (2-18:1, 3-16:1, 4-18:1):PC (1-18:0, 2-16:1) acyltransferase, mitochondrial membrane (No1) (r_2710No1)
   monolysocardiolipin (2-18:1, 3-16:1, 4-18:1) [mitochondrial membrane] + phosphatidylcholine (1-18:0, 2-16:1) [mitochondrial membrane] + 8.2305e-06 prot_Q06510 [cytoplasm] -> cardiolipin (1-16:1, 2-18:1, 3-16:1, 4-18:1) [mitochondrial membrane] + 1-acylglycerophosphocholine (18:0) [mitochondrial membrane]
   Genes: TAZ1

953. MLCL (2-18:1, 3-16:1, 4-18:1):PC (1-18:1, 2-16:1) acyltransferase, mitochondrial membrane (reversible) (No1) (r_2711_REVNo1)
   cardiolipin (1-16:1, 2-18:1, 3-16:1, 4-18:1) [mitochondrial membrane] + 1-acylglycerophosphocholine (18:1) [mitochondrial membrane] + 8.2305e-06 prot_Q06510 [cytoplasm] -> monolysocardiolipin (2-18:1, 3-16:1, 4-18:1) [mitochondrial membrane] + phosphatidylcholine (1-18:1, 2-16:1) [mitochondrial membrane]
   Genes: TAZ1

954. MLCL (2-18:1, 3-16:1, 4-18:1):PC (1-18:1, 2-16:1) acyltransferase, mitochondrial membrane (No1) (r_2711No1)
   monolysocardiolipin (2-18:1, 3-16:1, 4-18:1) [mitochondrial membrane] + phosphatidylcholine (1-18:1, 2-16:1) [mitochondrial membrane] + 8.2305e-06 prot_Q06510 [cytoplasm] -> cardiolipin (1-16:1, 2-18:1, 3-16:1, 4-18:1) [mitochondrial membrane] + 1-acylglycerophosphocholine (18:1) [mitochondrial membrane]
   Genes: TAZ1

955. MLCL (1-16:1, 2-18:1, 4-18:1):PC (1-16:0, 2-16:1) acyltransferase, mitochondrial membrane (reversible) (No1) (r_2804_REVNo1)
   cardiolipin (1-16:1, 2-18:1, 3-16:1, 4-18:1) [mitochondrial membrane] + 1-acylglycerophosphocholine (16:0) [mitochondrial membrane] + 8.2305e-06 prot_Q06510 [cytoplasm] -> monolysocardiolipin (1-16:1, 2-18:1, 4-18:1) [mitochondrial membrane] + phosphatidylcholine (1-16:0, 2-16:1) [mitochondrial membrane]
   Genes: TAZ1

956. MLCL (1-16:1, 2-18:1, 4-18:1):PC (1-16:1, 2-16:1) acyltransferase, mitochondrial membrane (No1) (r_2805No1)
   monolysocardiolipin (1-16:1, 2-18:1, 4-18:1) [mitochondrial membrane] + phosphatidylcholine (1-16:1, 2-16:1) [mitochondrial membrane] + 8.2305e-06 prot_Q06510 [cytoplasm] -> cardiolipin (1-16:1, 2-18:1, 3-16:1, 4-18:1) [mitochondrial membrane] + 1-acylglycerophosphocholine (16:1) [mitochondrial membrane]
   Genes: TAZ1

957. MLCL (1-16:1, 2-18:1, 4-18:1):PC (1-16:1, 2-16:1) acyltransferase, mitochondrial membrane (reversible) (No1) (r_2805_REVNo1)
   cardiolipin (1-16:1, 2-18:1, 3-16:1, 4-18:1) [mitochondrial membrane] + 1-acylglycerophosphocholine (16:1) [mitochondrial membrane] + 8.2305e-06 prot_Q06510 [cytoplasm] -> monolysocardiolipin (1-16:1, 2-18:1, 4-18:1) [mitochondrial membrane] + phosphatidylcholine (1-16:1, 2-16:1) [mitochondrial membrane]
   Genes: TAZ1

958. MLCL (1-16:1, 2-18:1, 4-18:1):PC (1-18:0, 2-16:1) acyltransferase, mitochondrial membrane (No1) (r_2806No1)
   monolysocardiolipin (1-16:1, 2-18:1, 4-18:1) [mitochondrial membrane] + phosphatidylcholine (1-18:0, 2-16:1) [mitochondrial membrane] + 8.2305e-06 prot_Q06510 [cytoplasm] -> cardiolipin (1-16:1, 2-18:1, 3-16:1, 4-18:1) [mitochondrial membrane] + 1-acylglycerophosphocholine (18:0) [mitochondrial membrane]
   Genes: TAZ1

959. MLCL (1-16:1, 2-18:1, 4-18:1):PC (1-18:0, 2-16:1) acyltransferase, mitochondrial membrane (reversible) (No1) (r_2806_REVNo1)
   cardiolipin (1-16:1, 2-18:1, 3-16:1, 4-18:1) [mitochondrial membrane] + 1-acylglycerophosphocholine (18:0) [mitochondrial membrane] + 8.2305e-06 prot_Q06510 [cytoplasm] -> monolysocardiolipin (1-16:1, 2-18:1, 4-18:1) [mitochondrial membrane] + phosphatidylcholine (1-18:0, 2-16:1) [mitochondrial membrane]
   Genes: TAZ1

960. MLCL (1-16:1, 2-18:1, 4-18:1):PC (1-18:1, 2-16:1) acyltransferase, mitochondrial membrane (No1) (r_2807No1)
   monolysocardiolipin (1-16:1, 2-18:1, 4-18:1) [mitochondrial membrane] + phosphatidylcholine (1-18:1, 2-16:1) [mitochondrial membrane] + 8.2305e-06 prot_Q06510 [cytoplasm] -> cardiolipin (1-16:1, 2-18:1, 3-16:1, 4-18:1) [mitochondrial membrane] + 1-acylglycerophosphocholine (18:1) [mitochondrial membrane]
   Genes: TAZ1

961. MLCL (1-16:1, 2-18:1, 4-18:1):PC (1-18:1, 2-16:1) acyltransferase, mitochondrial membrane (reversible) (No1) (r_2807_REVNo1)
   cardiolipin (1-16:1, 2-18:1, 3-16:1, 4-18:1) [mitochondrial membrane] + 1-acylglycerophosphocholine (18:1) [mitochondrial membrane] + 8.2305e-06 prot_Q06510 [cytoplasm] -> monolysocardiolipin (1-16:1, 2-18:1, 4-18:1) [mitochondrial membrane] + phosphatidylcholine (1-18:1, 2-16:1) [mitochondrial membrane]
   Genes: TAZ1

962. MLCL (1-16:1, 2-18:1, 4-18:1):PC (1-16:0, 2-18:1) acyltransferase, mitochondrial membrane (No1) (r_2808No1)
   monolysocardiolipin (1-16:1, 2-18:1, 4-18:1) [mitochondrial membrane] + phosphatidylcholine (1-16:0, 2-18:1) [mitochondrial membrane] + 8.2305e-06 prot_Q06510 [cytoplasm] -> 1-acylglycerophosphocholine (16:0) [mitochondrial membrane] + cardiolipin (1-16:1, 2-18:1, 3-18:1, 4-18:1) [mitochondrial membrane]
   Genes: TAZ1

963. MLCL (2-18:1, 3-16:0, 4-18:1):PC (1-16:0, 2-18:1) acyltransferase, mitochondrial membrane (reversible) (No1) (r_2704_REVNo1)
   1-acylglycerophosphocholine (16:0) [mitochondrial membrane] + cardiolipin (1-18:1, 2-18:1, 3-16:0, 4-18:1) [mitochondrial membrane] + 8.2305e-06 prot_Q06510 [cytoplasm] -> monolysocardiolipin (2-18:1, 3-16:0, 4-18:1) [mitochondrial membrane] + phosphatidylcholine (1-16:0, 2-18:1) [mitochondrial membrane]
   Genes: TAZ1

964. MLCL (2-18:1, 3-16:0, 4-18:1):PC (1-16:1, 2-16:1) acyltransferase, mitochondrial membrane (No1) (r_2701No1)
   monolysocardiolipin (2-18:1, 3-16:0, 4-18:1) [mitochondrial membrane] + phosphatidylcholine (1-16:1, 2-16:1) [mitochondrial membrane] + 8.2305e-06 prot_Q06510 [cytoplasm] -> cardiolipin (1-16:1, 2-18:1, 3-16:0, 4-18:1) [mitochondrial membrane] + 1-acylglycerophosphocholine (16:1) [mitochondrial membrane]
   Genes: TAZ1

965. MLCL (2-18:1, 3-16:0, 4-18:1):PC (1-16:1, 2-16:1) acyltransferase, mitochondrial membrane (reversible) (No1) (r_2701_REVNo1)
   cardiolipin (1-16:1, 2-18:1, 3-16:0, 4-18:1) [mitochondrial membrane] + 1-acylglycerophosphocholine (16:1) [mitochondrial membrane] + 8.2305e-06 prot_Q06510 [cytoplasm] -> monolysocardiolipin (2-18:1, 3-16:0, 4-18:1) [mitochondrial membrane] + phosphatidylcholine (1-16:1, 2-16:1) [mitochondrial membrane]
   Genes: TAZ1

966. MLCL (2-18:1, 3-16:0, 4-18:1):PC (1-18:0, 2-16:1) acyltransferase, mitochondrial membrane (No1) (r_2702No1)
   monolysocardiolipin (2-18:1, 3-16:0, 4-18:1) [mitochondrial membrane] + phosphatidylcholine (1-18:0, 2-16:1) [mitochondrial membrane] + 8.2305e-06 prot_Q06510 [cytoplasm] -> cardiolipin (1-16:1, 2-18:1, 3-16:0, 4-18:1) [mitochondrial membrane] + 1-acylglycerophosphocholine (18:0) [mitochondrial membrane]
   Genes: TAZ1

967. MLCL (2-18:1, 3-16:0, 4-18:1):PC (1-18:0, 2-16:1) acyltransferase, mitochondrial membrane (reversible) (No1) (r_2702_REVNo1)
   cardiolipin (1-16:1, 2-18:1, 3-16:0, 4-18:1) [mitochondrial membrane] + 1-acylglycerophosphocholine (18:0) [mitochondrial membrane] + 8.2305e-06 prot_Q06510 [cytoplasm] -> monolysocardiolipin (2-18:1, 3-16:0, 4-18:1) [mitochondrial membrane] + phosphatidylcholine (1-18:0, 2-16:1) [mitochondrial membrane]
   Genes: TAZ1

968. MLCL (2-18:1, 3-16:0, 4-18:1):PC (1-18:1, 2-16:1) acyltransferase, mitochondrial membrane (No1) (r_2703No1)
   monolysocardiolipin (2-18:1, 3-16:0, 4-18:1) [mitochondrial membrane] + phosphatidylcholine (1-18:1, 2-16:1) [mitochondrial membrane] + 8.2305e-06 prot_Q06510 [cytoplasm] -> cardiolipin (1-16:1, 2-18:1, 3-16:0, 4-18:1) [mitochondrial membrane] + 1-acylglycerophosphocholine (18:1) [mitochondrial membrane]
   Genes: TAZ1

969. MLCL (2-18:1, 3-16:0, 4-18:1):PC (1-18:1, 2-16:1) acyltransferase, mitochondrial membrane (reversible) (No1) (r_2703_REVNo1)
   cardiolipin (1-16:1, 2-18:1, 3-16:0, 4-18:1) [mitochondrial membrane] + 1-acylglycerophosphocholine (18:1) [mitochondrial membrane] + 8.2305e-06 prot_Q06510 [cytoplasm] -> monolysocardiolipin (2-18:1, 3-16:0, 4-18:1) [mitochondrial membrane] + phosphatidylcholine (1-18:1, 2-16:1) [mitochondrial membrane]
   Genes: TAZ1

970. MLCL (2-18:1, 3-16:0, 4-18:1):PC (1-16:1, 2-18:1) acyltransferase, mitochondrial membrane (No1) (r_2705No1)
   monolysocardiolipin (2-18:1, 3-16:0, 4-18:1) [mitochondrial membrane] + phosphatidylcholine (1-16:1, 2-18:1) [mitochondrial membrane] + 8.2305e-06 prot_Q06510 [cytoplasm] -> 1-acylglycerophosphocholine (16:1) [mitochondrial membrane] + cardiolipin (1-18:1, 2-18:1, 3-16:0, 4-18:1) [mitochondrial membrane]
   Genes: TAZ1

971. MLCL (2-18:1, 3-16:0, 4-18:1):PC (1-16:1, 2-18:1) acyltransferase, mitochondrial membrane (reversible) (No1) (r_2705_REVNo1)
   1-acylglycerophosphocholine (16:1) [mitochondrial membrane] + cardiolipin (1-18:1, 2-18:1, 3-16:0, 4-18:1) [mitochondrial membrane] + 8.2305e-06 prot_Q06510 [cytoplasm] -> monolysocardiolipin (2-18:1, 3-16:0, 4-18:1) [mitochondrial membrane] + phosphatidylcholine (1-16:1, 2-18:1) [mitochondrial membrane]
   Genes: TAZ1

972. MLCL (2-18:1, 3-16:0, 4-18:1):PC (1-18:0, 2-18:1) acyltransferase, mitochondrial membrane (No1) (r_2706No1)
   monolysocardiolipin (2-18:1, 3-16:0, 4-18:1) [mitochondrial membrane] + phosphatidylcholine (1-18:0, 2-18:1) [mitochondrial membrane] + 8.2305e-06 prot_Q06510 [cytoplasm] -> 1-acylglycerophosphocholine (18:0) [mitochondrial membrane] + cardiolipin (1-18:1, 2-18:1, 3-16:0, 4-18:1) [mitochondrial membrane]
   Genes: TAZ1

973. MLCL (2-18:1, 3-18:0, 4-16:1):PC (1-18:0, 2-18:1) acyltransferase, mitochondrial membrane (reversible) (No1) (r_2690_REVNo1)
   1-acylglycerophosphocholine (18:0) [mitochondrial membrane] + cardiolipin (1-18:1, 2-18:1, 3-18:0, 4-16:1) [mitochondrial membrane] + 8.2305e-06 prot_Q06510 [cytoplasm] -> monolysocardiolipin (2-18:1, 3-18:0, 4-16:1) [mitochondrial membrane] + phosphatidylcholine (1-18:0, 2-18:1) [mitochondrial membrane]
   Genes: TAZ1

974. MLCL (2-18:1, 3-16:1, 4-18:1):PC (1-18:0, 2-18:1) acyltransferase, mitochondrial membrane (No1) (r_2714No1)
   monolysocardiolipin (2-18:1, 3-16:1, 4-18:1) [mitochondrial membrane] + phosphatidylcholine (1-18:0, 2-18:1) [mitochondrial membrane] + 8.2305e-06 prot_Q06510 [cytoplasm] -> 1-acylglycerophosphocholine (18:0) [mitochondrial membrane] + cardiolipin (1-18:1, 2-18:1, 3-16:1, 4-18:1) [mitochondrial membrane]
   Genes: TAZ1

975. MLCL (2-18:1, 3-18:1, 4-16:1):PC (1-18:0, 2-18:1) acyltransferase, mitochondrial membrane (reversible) (No1) (r_2698_REVNo1)
   1-acylglycerophosphocholine (18:0) [mitochondrial membrane] + cardiolipin (1-18:1, 2-18:1, 3-18:1, 4-16:1) [mitochondrial membrane] + 8.2305e-06 prot_Q06510 [cytoplasm] -> monolysocardiolipin (2-18:1, 3-18:1, 4-16:1) [mitochondrial membrane] + phosphatidylcholine (1-18:0, 2-18:1) [mitochondrial membrane]
   Genes: TAZ1

976. MLCL (1-16:0, 2-16:1, 4-16:1):PC (1-18:0, 2-18:1) acyltransferase, mitochondrial membrane (No1) (r_2722No1)
   monolysocardiolipin (1-16:0, 2-16:1, 4-16:1) [mitochondrial membrane] + phosphatidylcholine (1-18:0, 2-18:1) [mitochondrial membrane] + 8.2305e-06 prot_Q06510 [cytoplasm] -> cardiolipin (1-16:0, 2-16:1, 3-18:1, 4-16:1) [mitochondrial membrane] + 1-acylglycerophosphocholine (18:0) [mitochondrial membrane]
   Genes: TAZ1

977. CL (1-16:0, 2-16:1, 3-18:1, 4-16:1) phospholipase (1-position), mitochondrial membrane (No1) (r_2587No1)
   H2O [mitochondrial membrane] + cardiolipin (1-16:0, 2-16:1, 3-18:1, 4-16:1) [mitochondrial membrane] + 1.7253e-06 prot_P53264 [cytoplasm] -> H+ [mitochondrial membrane] + palmitate [mitochondrial membrane] + monolysocardiolipin (2-16:1, 3-18:1, 4-16:1) [mitochondrial membrane]
   Genes: CLD1

978. MLCL (1-16:0, 2-16:1, 4-16:1):PC (1-16:0, 2-18:1) acyltransferase, mitochondrial membrane (reversible) (No1) (r_2720_REVNo1)
   cardiolipin (1-16:0, 2-16:1, 3-18:1, 4-16:1) [mitochondrial membrane] + 1-acylglycerophosphocholine (16:0) [mitochondrial membrane] + 8.2305e-06 prot_Q06510 [cytoplasm] -> monolysocardiolipin (1-16:0, 2-16:1, 4-16:1) [mitochondrial membrane] + phosphatidylcholine (1-16:0, 2-18:1) [mitochondrial membrane]
   Genes: TAZ1

979. MLCL (1-16:0, 2-16:1, 4-16:1):PC (1-16:0, 2-16:1) acyltransferase, mitochondrial membrane (No1) (r_2716No1)
   monolysocardiolipin (1-16:0, 2-16:1, 4-16:1) [mitochondrial membrane] + phosphatidylcholine (1-16:0, 2-16:1) [mitochondrial membrane] + 8.2305e-06 prot_Q06510 [cytoplasm] -> cardiolipin (1-16:0, 2-16:1, 3-16:1, 4-16:1) [mitochondrial membrane] + 1-acylglycerophosphocholine (16:0) [mitochondrial membrane]
   Genes: TAZ1

980. CL (1-16:0, 2-16:1, 3-16:1, 4-16:1) phospholipase (1-position), mitochondrial membrane (No1) (r_2585No1)
   H2O [mitochondrial membrane] + cardiolipin (1-16:0, 2-16:1, 3-16:1, 4-16:1) [mitochondrial membrane] + 1.7253e-06 prot_P53264 [cytoplasm] -> H+ [mitochondrial membrane] + palmitate [mitochondrial membrane] + monolysocardiolipin (2-16:1, 3-16:1, 4-16:1) [mitochondrial membrane]
   Genes: CLD1

981. MLCL (1-16:0, 2-16:1, 4-16:1):PC (1-16:0, 2-16:1) acyltransferase, mitochondrial membrane (reversible) (No1) (r_2716_REVNo1)
   cardiolipin (1-16:0, 2-16:1, 3-16:1, 4-16:1) [mitochondrial membrane] + 1-acylglycerophosphocholine (16:0) [mitochondrial membrane] + 8.2305e-06 prot_Q06510 [cytoplasm] -> monolysocardiolipin (1-16:0, 2-16:1, 4-16:1) [mitochondrial membrane] + phosphatidylcholine (1-16:0, 2-16:1) [mitochondrial membrane]
   Genes: TAZ1

982. MLCL (1-16:0, 2-16:1, 4-16:1):PC (1-16:1, 2-16:1) acyltransferase, mitochondrial membrane (No1) (r_2717No1)
   monolysocardiolipin (1-16:0, 2-16:1, 4-16:1) [mitochondrial membrane] + phosphatidylcholine (1-16:1, 2-16:1) [mitochondrial membrane] + 8.2305e-06 prot_Q06510 [cytoplasm] -> cardiolipin (1-16:0, 2-16:1, 3-16:1, 4-16:1) [mitochondrial membrane] + 1-acylglycerophosphocholine (16:1) [mitochondrial membrane]
   Genes: TAZ1

983. MLCL (1-16:0, 2-16:1, 4-16:1):PC (1-16:1, 2-16:1) acyltransferase, mitochondrial membrane (reversible) (No1) (r_2717_REVNo1)
   cardiolipin (1-16:0, 2-16:1, 3-16:1, 4-16:1) [mitochondrial membrane] + 1-acylglycerophosphocholine (16:1) [mitochondrial membrane] + 8.2305e-06 prot_Q06510 [cytoplasm] -> monolysocardiolipin (1-16:0, 2-16:1, 4-16:1) [mitochondrial membrane] + phosphatidylcholine (1-16:1, 2-16:1) [mitochondrial membrane]
   Genes: TAZ1

984. MLCL (1-16:0, 2-16:1, 4-16:1):PC (1-18:0, 2-16:1) acyltransferase, mitochondrial membrane (No1) (r_2718No1)
   monolysocardiolipin (1-16:0, 2-16:1, 4-16:1) [mitochondrial membrane] + phosphatidylcholine (1-18:0, 2-16:1) [mitochondrial membrane] + 8.2305e-06 prot_Q06510 [cytoplasm] -> cardiolipin (1-16:0, 2-16:1, 3-16:1, 4-16:1) [mitochondrial membrane] + 1-acylglycerophosphocholine (18:0) [mitochondrial membrane]
   Genes: TAZ1

985. MLCL (1-16:0, 2-16:1, 4-16:1):PC (1-18:0, 2-16:1) acyltransferase, mitochondrial membrane (reversible) (No1) (r_2718_REVNo1)
   cardiolipin (1-16:0, 2-16:1, 3-16:1, 4-16:1) [mitochondrial membrane] + 1-acylglycerophosphocholine (18:0) [mitochondrial membrane] + 8.2305e-06 prot_Q06510 [cytoplasm] -> monolysocardiolipin (1-16:0, 2-16:1, 4-16:1) [mitochondrial membrane] + phosphatidylcholine (1-18:0, 2-16:1) [mitochondrial membrane]
   Genes: TAZ1

986. MLCL (1-16:0, 2-16:1, 4-16:1):PC (1-18:1, 2-16:1) acyltransferase, mitochondrial membrane (No1) (r_2719No1)
   monolysocardiolipin (1-16:0, 2-16:1, 4-16:1) [mitochondrial membrane] + phosphatidylcholine (1-18:1, 2-16:1) [mitochondrial membrane] + 8.2305e-06 prot_Q06510 [cytoplasm] -> cardiolipin (1-16:0, 2-16:1, 3-16:1, 4-16:1) [mitochondrial membrane] + 1-acylglycerophosphocholine (18:1) [mitochondrial membrane]
   Genes: TAZ1

987. MLCL (1-16:0, 2-16:1, 4-16:1):PC (1-18:1, 2-16:1) acyltransferase, mitochondrial membrane (reversible) (No1) (r_2719_REVNo1)
   cardiolipin (1-16:0, 2-16:1, 3-16:1, 4-16:1) [mitochondrial membrane] + 1-acylglycerophosphocholine (18:1) [mitochondrial membrane] + 8.2305e-06 prot_Q06510 [cytoplasm] -> monolysocardiolipin (1-16:0, 2-16:1, 4-16:1) [mitochondrial membrane] + phosphatidylcholine (1-18:1, 2-16:1) [mitochondrial membrane]
   Genes: TAZ1

988. MLCL (1-16:0, 2-16:1, 4-16:1):PC (1-16:0, 2-18:1) acyltransferase, mitochondrial membrane (No1) (r_2720No1)
   monolysocardiolipin (1-16:0, 2-16:1, 4-16:1) [mitochondrial membrane] + phosphatidylcholine (1-16:0, 2-18:1) [mitochondrial membrane] + 8.2305e-06 prot_Q06510 [cytoplasm] -> cardiolipin (1-16:0, 2-16:1, 3-18:1, 4-16:1) [mitochondrial membrane] + 1-acylglycerophosphocholine (16:0) [mitochondrial membrane]
   Genes: TAZ1

989. MLCL (1-16:0, 2-16:1, 4-16:1):PC (1-16:1, 2-18:1) acyltransferase, mitochondrial membrane (reversible) (No1) (r_2721_REVNo1)
   cardiolipin (1-16:0, 2-16:1, 3-18:1, 4-16:1) [mitochondrial membrane] + 1-acylglycerophosphocholine (16:1) [mitochondrial membrane] + 8.2305e-06 prot_Q06510 [cytoplasm] -> monolysocardiolipin (1-16:0, 2-16:1, 4-16:1) [mitochondrial membrane] + phosphatidylcholine (1-16:1, 2-18:1) [mitochondrial membrane]
   Genes: TAZ1

990. MLCL (1-16:0, 2-16:1, 4-16:1):PC (1-16:1, 2-18:1) acyltransferase, mitochondrial membrane (No1) (r_2721No1)
   monolysocardiolipin (1-16:0, 2-16:1, 4-16:1) [mitochondrial membrane] + phosphatidylcholine (1-16:1, 2-18:1) [mitochondrial membrane] + 8.2305e-06 prot_Q06510 [cytoplasm] -> cardiolipin (1-16:0, 2-16:1, 3-18:1, 4-16:1) [mitochondrial membrane] + 1-acylglycerophosphocholine (16:1) [mitochondrial membrane]
   Genes: TAZ1

991. MLCL (1-16:0, 2-16:1, 4-16:1):PC (1-18:0, 2-18:1) acyltransferase, mitochondrial membrane (reversible) (No1) (r_2722_REVNo1)
   cardiolipin (1-16:0, 2-16:1, 3-18:1, 4-16:1) [mitochondrial membrane] + 1-acylglycerophosphocholine (18:0) [mitochondrial membrane] + 8.2305e-06 prot_Q06510 [cytoplasm] -> monolysocardiolipin (1-16:0, 2-16:1, 4-16:1) [mitochondrial membrane] + phosphatidylcholine (1-18:0, 2-18:1) [mitochondrial membrane]
   Genes: TAZ1

992. MLCL (1-16:0, 2-16:1, 4-16:1):PC (1-18:1, 2-18:1) acyltransferase, mitochondrial membrane (No1) (r_2723No1)
   monolysocardiolipin (1-16:0, 2-16:1, 4-16:1) [mitochondrial membrane] + phosphatidylcholine (1-18:1, 2-18:1) [mitochondrial membrane] + 8.2305e-06 prot_Q06510 [cytoplasm] -> cardiolipin (1-16:0, 2-16:1, 3-18:1, 4-16:1) [mitochondrial membrane] + 1-acylglycerophosphocholine (18:1) [mitochondrial membrane]
   Genes: TAZ1

993. MLCL (1-16:0, 2-16:1, 4-16:1):PC (1-18:1, 2-18:1) acyltransferase, mitochondrial membrane (reversible) (No1) (r_2723_REVNo1)
   cardiolipin (1-16:0, 2-16:1, 3-18:1, 4-16:1) [mitochondrial membrane] + 1-acylglycerophosphocholine (18:1) [mitochondrial membrane] + 8.2305e-06 prot_Q06510 [cytoplasm] -> monolysocardiolipin (1-16:0, 2-16:1, 4-16:1) [mitochondrial membrane] + phosphatidylcholine (1-18:1, 2-18:1) [mitochondrial membrane]
   Genes: TAZ1

994. MLCL (2-18:1, 3-16:0, 4-18:1):PC (1-18:1, 2-18:1) acyltransferase, mitochondrial membrane (No1) (r_2707No1)
   monolysocardiolipin (2-18:1, 3-16:0, 4-18:1) [mitochondrial membrane] + phosphatidylcholine (1-18:1, 2-18:1) [mitochondrial membrane] + 8.2305e-06 prot_Q06510 [cytoplasm] -> 1-acylglycerophosphocholine (18:1) [mitochondrial membrane] + cardiolipin (1-18:1, 2-18:1, 3-16:0, 4-18:1) [mitochondrial membrane]
   Genes: TAZ1

995. MLCL (2-18:1, 3-18:1, 4-16:1):PC (1-18:1, 2-18:1) acyltransferase, mitochondrial membrane (reversible) (No1) (r_2699_REVNo1)
   1-acylglycerophosphocholine (18:1) [mitochondrial membrane] + cardiolipin (1-18:1, 2-18:1, 3-18:1, 4-16:1) [mitochondrial membrane] + 8.2305e-06 prot_Q06510 [cytoplasm] -> monolysocardiolipin (2-18:1, 3-18:1, 4-16:1) [mitochondrial membrane] + phosphatidylcholine (1-18:1, 2-18:1) [mitochondrial membrane]
   Genes: TAZ1

996. MLCL (2-18:1, 3-16:1, 4-18:1):PC (1-18:1, 2-18:1) acyltransferase, mitochondrial membrane (No1) (r_2715No1)
   monolysocardiolipin (2-18:1, 3-16:1, 4-18:1) [mitochondrial membrane] + phosphatidylcholine (1-18:1, 2-18:1) [mitochondrial membrane] + 8.2305e-06 prot_Q06510 [cytoplasm] -> 1-acylglycerophosphocholine (18:1) [mitochondrial membrane] + cardiolipin (1-18:1, 2-18:1, 3-16:1, 4-18:1) [mitochondrial membrane]
   Genes: TAZ1

997. MLCL (2-18:1, 3-16:0, 4-18:1):PC (1-18:1, 2-18:1) acyltransferase, mitochondrial membrane (reversible) (No1) (r_2707_REVNo1)
   1-acylglycerophosphocholine (18:1) [mitochondrial membrane] + cardiolipin (1-18:1, 2-18:1, 3-16:0, 4-18:1) [mitochondrial membrane] + 8.2305e-06 prot_Q06510 [cytoplasm] -> monolysocardiolipin (2-18:1, 3-16:0, 4-18:1) [mitochondrial membrane] + phosphatidylcholine (1-18:1, 2-18:1) [mitochondrial membrane]
   Genes: TAZ1

998. MLCL (1-16:0, 2-16:1, 4-18:1):PC (1-18:1, 2-18:1) acyltransferase, mitochondrial membrane (No1) (r_2731No1)
   monolysocardiolipin (1-16:0, 2-16:1, 4-18:1) [mitochondrial membrane] + phosphatidylcholine (1-18:1, 2-18:1) [mitochondrial membrane] + 8.2305e-06 prot_Q06510 [cytoplasm] -> 1-acylglycerophosphocholine (18:1) [mitochondrial membrane] + cardiolipin (1-16:0, 2-16:1, 3-18:1, 4-18:1) [mitochondrial membrane]
   Genes: TAZ1

999. MLCL (2-18:1, 3-16:1, 4-18:1):PC (1-18:1, 2-18:1) acyltransferase, mitochondrial membrane (reversible) (No1) (r_2715_REVNo1)
   1-acylglycerophosphocholine (18:1) [mitochondrial membrane] + cardiolipin (1-18:1, 2-18:1, 3-16:1, 4-18:1) [mitochondrial membrane] + 8.2305e-06 prot_Q06510 [cytoplasm] -> monolysocardiolipin (2-18:1, 3-16:1, 4-18:1) [mitochondrial membrane] + phosphatidylcholine (1-18:1, 2-18:1) [mitochondrial membrane]
   Genes: TAZ1

1000. MLCL (2-18:1, 3-16:1, 4-18:1):PC (1-16:0, 2-18:1) acyltransferase, mitochondrial membrane (No1) (r_2712No1)
   monolysocardiolipin (2-18:1, 3-16:1, 4-18:1) [mitochondrial membrane] + phosphatidylcholine (1-16:0, 2-18:1) [mitochondrial membrane] + 8.2305e-06 prot_Q06510 [cytoplasm] -> 1-acylglycerophosphocholine (16:0) [mitochondrial membrane] + cardiolipin (1-18:1, 2-18:1, 3-16:1, 4-18:1) [mitochondrial membrane]
   Genes: TAZ1

1001. MLCL (2-18:1, 3-16:1, 4-18:1):PC (1-16:0, 2-18:1) acyltransferase, mitochondrial membrane (reversible) (No1) (r_2712_REVNo1)
   1-acylglycerophosphocholine (16:0) [mitochondrial membrane] + cardiolipin (1-18:1, 2-18:1, 3-16:1, 4-18:1) [mitochondrial membrane] + 8.2305e-06 prot_Q06510 [cytoplasm] -> monolysocardiolipin (2-18:1, 3-16:1, 4-18:1) [mitochondrial membrane] + phosphatidylcholine (1-16:0, 2-18:1) [mitochondrial membrane]
   Genes: TAZ1

1002. MLCL (2-18:1, 3-16:1, 4-18:1):PC (1-16:1, 2-18:1) acyltransferase, mitochondrial membrane (No1) (r_2713No1)
   monolysocardiolipin (2-18:1, 3-16:1, 4-18:1) [mitochondrial membrane] + phosphatidylcholine (1-16:1, 2-18:1) [mitochondrial membrane] + 8.2305e-06 prot_Q06510 [cytoplasm] -> 1-acylglycerophosphocholine (16:1) [mitochondrial membrane] + cardiolipin (1-18:1, 2-18:1, 3-16:1, 4-18:1) [mitochondrial membrane]
   Genes: TAZ1

1003. MLCL (2-18:1, 3-16:1, 4-18:1):PC (1-16:1, 2-18:1) acyltransferase, mitochondrial membrane (reversible) (No1) (r_2713_REVNo1)
   1-acylglycerophosphocholine (16:1) [mitochondrial membrane] + cardiolipin (1-18:1, 2-18:1, 3-16:1, 4-18:1) [mitochondrial membrane] + 8.2305e-06 prot_Q06510 [cytoplasm] -> monolysocardiolipin (2-18:1, 3-16:1, 4-18:1) [mitochondrial membrane] + phosphatidylcholine (1-16:1, 2-18:1) [mitochondrial membrane]
   Genes: TAZ1

1004. MLCL (1-16:0, 2-16:1, 4-18:1):PC (1-16:1, 2-18:1) acyltransferase, mitochondrial membrane (No1) (r_2729No1)
   monolysocardiolipin (1-16:0, 2-16:1, 4-18:1) [mitochondrial membrane] + phosphatidylcholine (1-16:1, 2-18:1) [mitochondrial membrane] + 8.2305e-06 prot_Q06510 [cytoplasm] -> 1-acylglycerophosphocholine (16:1) [mitochondrial membrane] + cardiolipin (1-16:0, 2-16:1, 3-18:1, 4-18:1) [mitochondrial membrane]
   Genes: TAZ1

1005. MLCL (1-16:0, 2-16:1, 4-18:1):PC (1-16:1, 2-16:1) acyltransferase, mitochondrial membrane (reversible) (No1) (r_2725_REVNo1)
   cardiolipin (1-16:0, 2-16:1, 3-16:1, 4-18:1) [mitochondrial membrane] + 1-acylglycerophosphocholine (16:1) [mitochondrial membrane] + 8.2305e-06 prot_Q06510 [cytoplasm] -> monolysocardiolipin (1-16:0, 2-16:1, 4-18:1) [mitochondrial membrane] + phosphatidylcholine (1-16:1, 2-16:1) [mitochondrial membrane]
   Genes: TAZ1

1006. MLCL (1-16:0, 2-16:1, 4-18:1):PC (1-16:0, 2-16:1) acyltransferase, mitochondrial membrane (No1) (r_2724No1)
   monolysocardiolipin (1-16:0, 2-16:1, 4-18:1) [mitochondrial membrane] + phosphatidylcholine (1-16:0, 2-16:1) [mitochondrial membrane] + 8.2305e-06 prot_Q06510 [cytoplasm] -> cardiolipin (1-16:0, 2-16:1, 3-16:1, 4-18:1) [mitochondrial membrane] + 1-acylglycerophosphocholine (16:0) [mitochondrial membrane]
   Genes: TAZ1

1007. CL (1-16:0, 2-16:1, 3-16:1, 4-18:1) phospholipase (1-position), mitochondrial membrane (No1) (r_2589No1)
   H2O [mitochondrial membrane] + cardiolipin (1-16:0, 2-16:1, 3-16:1, 4-18:1) [mitochondrial membrane] + 1.7253e-06 prot_P53264 [cytoplasm] -> H+ [mitochondrial membrane] + palmitate [mitochondrial membrane] + monolysocardiolipin (2-16:1, 3-16:1, 4-18:1) [mitochondrial membrane]
   Genes: CLD1

1008. MLCL (1-16:0, 2-16:1, 4-18:1):PC (1-16:0, 2-16:1) acyltransferase, mitochondrial membrane (reversible) (No1) (r_2724_REVNo1)
   cardiolipin (1-16:0, 2-16:1, 3-16:1, 4-18:1) [mitochondrial membrane] + 1-acylglycerophosphocholine (16:0) [mitochondrial membrane] + 8.2305e-06 prot_Q06510 [cytoplasm] -> monolysocardiolipin (1-16:0, 2-16:1, 4-18:1) [mitochondrial membrane] + phosphatidylcholine (1-16:0, 2-16:1) [mitochondrial membrane]
   Genes: TAZ1

1009. MLCL (1-16:0, 2-16:1, 4-18:1):PC (1-16:1, 2-16:1) acyltransferase, mitochondrial membrane (No1) (r_2725No1)
   monolysocardiolipin (1-16:0, 2-16:1, 4-18:1) [mitochondrial membrane] + phosphatidylcholine (1-16:1, 2-16:1) [mitochondrial membrane] + 8.2305e-06 prot_Q06510 [cytoplasm] -> cardiolipin (1-16:0, 2-16:1, 3-16:1, 4-18:1) [mitochondrial membrane] + 1-acylglycerophosphocholine (16:1) [mitochondrial membrane]
   Genes: TAZ1

1010. MLCL (1-16:0, 2-16:1, 4-18:1):PC (1-18:0, 2-16:1) acyltransferase, mitochondrial membrane (reversible) (No1) (r_2726_REVNo1)
   cardiolipin (1-16:0, 2-16:1, 3-16:1, 4-18:1) [mitochondrial membrane] + 1-acylglycerophosphocholine (18:0) [mitochondrial membrane] + 8.2305e-06 prot_Q06510 [cytoplasm] -> monolysocardiolipin (1-16:0, 2-16:1, 4-18:1) [mitochondrial membrane] + phosphatidylcholine (1-18:0, 2-16:1) [mitochondrial membrane]
   Genes: TAZ1

1011. MLCL (1-16:0, 2-16:1, 4-18:1):PC (1-18:0, 2-16:1) acyltransferase, mitochondrial membrane (No1) (r_2726No1)
   monolysocardiolipin (1-16:0, 2-16:1, 4-18:1) [mitochondrial membrane] + phosphatidylcholine (1-18:0, 2-16:1) [mitochondrial membrane] + 8.2305e-06 prot_Q06510 [cytoplasm] -> cardiolipin (1-16:0, 2-16:1, 3-16:1, 4-18:1) [mitochondrial membrane] + 1-acylglycerophosphocholine (18:0) [mitochondrial membrane]
   Genes: TAZ1

1012. MLCL (1-16:0, 2-16:1, 4-18:1):PC (1-18:1, 2-16:1) acyltransferase, mitochondrial membrane (reversible) (No1) (r_2727_REVNo1)
   cardiolipin (1-16:0, 2-16:1, 3-16:1, 4-18:1) [mitochondrial membrane] + 1-acylglycerophosphocholine (18:1) [mitochondrial membrane] + 8.2305e-06 prot_Q06510 [cytoplasm] -> monolysocardiolipin (1-16:0, 2-16:1, 4-18:1) [mitochondrial membrane] + phosphatidylcholine (1-18:1, 2-16:1) [mitochondrial membrane]
   Genes: TAZ1

1013. MLCL (1-16:0, 2-16:1, 4-18:1):PC (1-18:1, 2-16:1) acyltransferase, mitochondrial membrane (No1) (r_2727No1)
   monolysocardiolipin (1-16:0, 2-16:1, 4-18:1) [mitochondrial membrane] + phosphatidylcholine (1-18:1, 2-16:1) [mitochondrial membrane] + 8.2305e-06 prot_Q06510 [cytoplasm] -> cardiolipin (1-16:0, 2-16:1, 3-16:1, 4-18:1) [mitochondrial membrane] + 1-acylglycerophosphocholine (18:1) [mitochondrial membrane]
   Genes: TAZ1

1014. MLCL (1-16:0, 2-16:1, 4-18:1):PC (1-18:1, 2-18:1) acyltransferase, mitochondrial membrane (reversible) (No1) (r_2731_REVNo1)
   1-acylglycerophosphocholine (18:1) [mitochondrial membrane] + cardiolipin (1-16:0, 2-16:1, 3-18:1, 4-18:1) [mitochondrial membrane] + 8.2305e-06 prot_Q06510 [cytoplasm] -> monolysocardiolipin (1-16:0, 2-16:1, 4-18:1) [mitochondrial membrane] + phosphatidylcholine (1-18:1, 2-18:1) [mitochondrial membrane]
   Genes: TAZ1

1015. MLCL (1-16:0, 2-16:1, 4-18:1):PC (1-16:0, 2-18:1) acyltransferase, mitochondrial membrane (No1) (r_2728No1)
   monolysocardiolipin (1-16:0, 2-16:1, 4-18:1) [mitochondrial membrane] + phosphatidylcholine (1-16:0, 2-18:1) [mitochondrial membrane] + 8.2305e-06 prot_Q06510 [cytoplasm] -> 1-acylglycerophosphocholine (16:0) [mitochondrial membrane] + cardiolipin (1-16:0, 2-16:1, 3-18:1, 4-18:1) [mitochondrial membrane]
   Genes: TAZ1

1016. MLCL (1-16:0, 2-16:1, 4-18:1):PC (1-16:0, 2-18:1) acyltransferase, mitochondrial membrane (reversible) (No1) (r_2728_REVNo1)
   1-acylglycerophosphocholine (16:0) [mitochondrial membrane] + cardiolipin (1-16:0, 2-16:1, 3-18:1, 4-18:1) [mitochondrial membrane] + 8.2305e-06 prot_Q06510 [cytoplasm] -> monolysocardiolipin (1-16:0, 2-16:1, 4-18:1) [mitochondrial membrane] + phosphatidylcholine (1-16:0, 2-18:1) [mitochondrial membrane]
   Genes: TAZ1

1017. MLCL (1-16:0, 2-16:1, 4-18:1):PC (1-18:0, 2-18:1) acyltransferase, mitochondrial membrane (No1) (r_2730No1)
   monolysocardiolipin (1-16:0, 2-16:1, 4-18:1) [mitochondrial membrane] + phosphatidylcholine (1-18:0, 2-18:1) [mitochondrial membrane] + 8.2305e-06 prot_Q06510 [cytoplasm] -> 1-acylglycerophosphocholine (18:0) [mitochondrial membrane] + cardiolipin (1-16:0, 2-16:1, 3-18:1, 4-18:1) [mitochondrial membrane]
   Genes: TAZ1

1018. MLCL (2-18:1, 3-16:0, 4-18:1):PC (1-18:0, 2-18:1) acyltransferase, mitochondrial membrane (reversible) (No1) (r_2706_REVNo1)
   1-acylglycerophosphocholine (18:0) [mitochondrial membrane] + cardiolipin (1-18:1, 2-18:1, 3-16:0, 4-18:1) [mitochondrial membrane] + 8.2305e-06 prot_Q06510 [cytoplasm] -> monolysocardiolipin (2-18:1, 3-16:0, 4-18:1) [mitochondrial membrane] + phosphatidylcholine (1-18:0, 2-18:1) [mitochondrial membrane]
   Genes: TAZ1

1019. MLCL (1-16:1, 2-16:1, 4-18:1):PC (1-18:0, 2-18:1) acyltransferase, mitochondrial membrane (No1) (r_2746No1)
   monolysocardiolipin (1-16:1, 2-16:1, 4-18:1) [mitochondrial membrane] + phosphatidylcholine (1-18:0, 2-18:1) [mitochondrial membrane] + 8.2305e-06 prot_Q06510 [cytoplasm] -> 1-acylglycerophosphocholine (18:0) [mitochondrial membrane] + cardiolipin (1-16:1, 2-16:1, 3-18:1, 4-18:1) [mitochondrial membrane]
   Genes: TAZ1

1020. MLCL (2-18:1, 3-16:1, 4-18:1):PC (1-18:0, 2-18:1) acyltransferase, mitochondrial membrane (reversible) (No1) (r_2714_REVNo1)
   1-acylglycerophosphocholine (18:0) [mitochondrial membrane] + cardiolipin (1-18:1, 2-18:1, 3-16:1, 4-18:1) [mitochondrial membrane] + 8.2305e-06 prot_Q06510 [cytoplasm] -> monolysocardiolipin (2-18:1, 3-16:1, 4-18:1) [mitochondrial membrane] + phosphatidylcholine (1-18:0, 2-18:1) [mitochondrial membrane]
   Genes: TAZ1

1021. MLCL (1-18:0, 2-16:1, 4-16:1):PC (1-18:0, 2-18:1) acyltransferase, mitochondrial membrane (No1) (r_2754No1)
   monolysocardiolipin (1-18:0, 2-16:1, 4-16:1) [mitochondrial membrane] + phosphatidylcholine (1-18:0, 2-18:1) [mitochondrial membrane] + 8.2305e-06 prot_Q06510 [cytoplasm] -> cardiolipin (1-18:0, 2-16:1, 3-18:1, 4-16:1) [mitochondrial membrane] + 1-acylglycerophosphocholine (18:0) [mitochondrial membrane]
   Genes: TAZ1